Organism: Ostreococcus lucimarinus
Source: MapMan bin assignment (Mercator4 X4, Ensembl Plants 39)

Adenosine deaminase (1):
OSTLU_37349

MapMan bin: RNA processing > organelle machineries > RNA modification > tRNA adenine deamination
Identifier: 16.10.4.2
Parent bin: RNA processing > organelle machineries > RNA modification
Child terms with annotated genes: RNA processing > organelle machineries > RNA modification > tRNA adenine deamination > chloroplast-tRNA adenosine deaminase (1)
